16S rRNA modification in Candidatus Hydrogenisulfobacillus filiaventi

Genome GCA_902809825.1 (Clostridia); 9 of 16 orthologous groups present.

- RsmA, 16S rRNA A1518 and A1519 N6-dimethyltransferase RsmA/KsgA/DIM1 (COG0030; EC 2.1.1.182): R50_2635 (CAB1130127.1, 295 aa)
  adenosine(1518)/adenosine(1519) in 16S rRNA + 4 S-adenosyl-L-methionine = N(6)-dimethyladenosine(1518)/N(6)-dimethyladenosine(1519) in 16S rRNA + 4 S-adenosyl-L-homocysteine + 4 H(+)
- RsmB, 16S rRNA C967 or C1407 C5-methylase, RsmB/RsmF family (COG0144; EC 2.1.1.176): R50_1680 (CAB1129181.1, 446 aa)
  cytidine(967) in 16S rRNA + S-adenosyl-L-methionine = 5-methylcytidine(967) in 16S rRNA + S-adenosyl-L-homocysteine + H(+)
- RsmD, 16S rRNA G966 N2-methylase RsmD (COG0742; EC 2.1.1.171): R50_1624 (CAB1129125.1, 189 aa)
  guanosine(966) in 16S rRNA + S-adenosyl-L-methionine = N(2)-methylguanosine(966) in 16S rRNA + S-adenosyl-L-homocysteine + H(+)
- RsmG, 16S rRNA G527 N7-methylase RsmG (COG0357; EC 2.1.1.170): R50_2785 (CAB1130274.1, 231 aa)
  guanosine(527) in 16S rRNA + S-adenosyl-L-methionine = N(7)-methylguanosine(527) in 16S rRNA + S-adenosyl-L-homocysteine
- RmsH, 16S rRNA C1402 N4-methylase RsmH (COG0275; EC 2.1.1.199): R50_0952 (CAB1128458.1, 311 aa)
  cytidine(1402) in 16S rRNA + S-adenosyl-L-methionine = N(4)-methylcytidine(1402) in 16S rRNA + S-adenosyl-L-homocysteine + H(+)
- RsmI, 16S rRNA C1402 (ribose-2'-O) methylase RsmI (COG0313; EC 2.1.1.198): R50_2641 (CAB1130133.1, 298 aa)
  cytidine(1402) in 16S rRNA + S-adenosyl-L-methionine = 2'-O-methylcytidine(1402) in 16S rRNA + S-adenosyl-L-homocysteine + H(+)
- RimM, 16S rRNA maturation factor RimM (COG0806): R50_1584 (CAB1129085.1, 184 aa)
- RsuA, 16S rRNA U516 or 23S rRNA U2605 pseudouridylate synthase RsuA (COG1187; EC 5.4.99.19): R50_1205 (CAB1128711.1, 256 aa)
  uridine(516) in 16S rRNA = pseudouridine(516) in 16S rRNA
- YbeY, 16S rRNA maturation RNase YbeY (COG0319): R50_2124 (CAB1129621.1, 148 aa)
Not found in this genome: RsmC (COG2813), RsmE (COG1385), IMP4 (COG2136), Nop10 (COG2260), Tsr3 (COG2042), GAR1 (COG3277), RlmE (COG0293)
